Lateral root initiation

Organism: Eragrostis curvula
Source: Plant Reactome R-ECU-9030557; GO: lateral root development (GO:0048527)

Inferred computationally, by protein orthology, from the curated rice pathway; names of forms and residue numbers follow that pathway's proteins.

Parent pathway: Lateral root development

Steps (the source gives no order; links and order are inferred where one step's product is used by another):

Step 1: peptidyl-prolyl cis/trans isomerization of OsIAA11
Homologues of OsIAA11 -> Homologues of OsIAA11
Location: nucleoplasm
Catalysed by: CYP2:IAA11, peptidyl-prolyl cis-trans isomerase activity (EC 5.2.1.8)
Where:
  Homologues of OsIAA11 = any of EJB05_05576, EJB05_57233
  CYP2:IAA11 = complex of Ghost homologue of CYP2, Homologues of OsIAA11
Next: step 2

Step 2: Interaction of cis-trans OsIAA11 conformer with the TIR1
IAA + Homologues of OsIAA11 + EJB05_33863 -> TIR1:IAA:cis-trans OsIAA11
Location: nucleoplasm
Where:
  IAA = indole-3-acetic acid
  TIR1:IAA:cis-trans OsIAA11 = complex of EJB05_33863, Homologues of OsIAA11, IAA
Next: step 3

Step 3: Ubiquitination and degradation of cis-trans OsIAA11 conformer
Inputs: TIR1:IAA:cis-trans OsIAA11
Location: nucleoplasm

Participating genes (3): EJB05_05576, EJB05_33863, EJB05_57233